Organism: Homo sapiens
Evidence: text mining, prediction, high-throughput screens or automatic expansion of pathway diagrams; not curated as such by hand

Text-mined or predicted regulation:
1. JUND (Transcription factor JunD) induces transcription of [this gene product] [ExTRI; PMID 16199533]
2. STAT1 (Signal transducer and activator of transcription 1-alpha/beta) induces transcription of [this gene product] [GEREDB, PAZAR, DoRothEA confidence D; PMID 19917672]
3. TP53 (Cellular tumor antigen p53) induces transcription of [this gene product] [ExTRI; PMID 20554748]
4. Transcription factors without a cited paper, each regulates transcription of [this gene product]: CTCF, EGR1 [PAZAR, DoRothEA confidence D]; DNMT1 [IntAct, DoRothEA confidence D]; FOXA1 [HOCOMOCO, JASPAR, PAZAR, DoRothEA confidence C]

Target: PTN
Identifier: P21246
Protein name: Pleiotrophin